One subsystem of Gut microbiome atlas model msp_0442, a genome-scale metabolic model of unclassified Flavonifractor (metagenomic species pangenome msp_0442): 20 reactions.
The model file names no subsystems; reactions are grouped by the subsystem or pathway that their identifiers have in BiGG, VMH, KEGG or MetaCyc, so a group may be only a fragment of its pathway.

reaction | equation | compartment | EC | gene rule | PMID
ATP:L-aspartate 4-phosphotransferase | ATP + L-Aspartate + H+ <-> ADP + 4-Phospho-L-aspartate | cytosol | 2.7.2.4 | - | -
L-Aspartate-4-semialdehyde:NADP+ oxidoreductase (phosphorylating) | NADP + Phosphate + L-Aspartate4-semialdehyde <-> NADPH + 4-Phospho-L-aspartate | cytosol | 1.2.1.11 | - | -
L-O-Phosphoserine phosphohydrolase | H2O + phosphoserine -> Phosphate + L-Serine + H+ | cytosol | 3.1.3.3 | - | -
L-serine ammonia-lyase | L-Serine -> NH3 + Pyruvate | cytosol | 4.2.1.13, 4.3.1.15, 4.3.1.17, 4.3.1.19 | - | -
5,10-Methylenetetrahydrofolate:glycine hydroxymethyltransferase | H2O + Glycine + 5-10-Methylenetetrahydrofolate <-> L-Serine + Tetrahydrofolate | cytosol | 2.1.2.1 | - | -
L-Serine hydro-lyase (adding indoleglycerol-phosphate) | L-Serine + Indoleglycerol phosphate -> H2O + L-Tryptophan + Glyceraldehyde3-phosphate | cytosol | 4.2.1.20 | - | -
S-aminomethyldihydrolipoylprotein:(6S)-tetrahydrofolate | Tetrahydrofolate + S-Aminomethyldihydrolipoylprotein <-> NH3 + 5-10-Methylenetetrahydrofolate + Dihydrolipolprotein | cytosol | 2.1.2.10 | - | -
dihydrolipoylprotein:NAD+ oxidoreductase | NAD + Dihydrolipolprotein <-> NADH + H+ + Lipoylprotein | cytosol | 1.8.1.4 | - | -
Sarcosine:oxygen oxidoreductase (demethylating) | H2O + O2 + Sarcosine -> H2O2 + Glycine + Formaldehyde | cytosol | 1.5.3.1 | - | -
L-Threonine acetaldehyde-lyase | Glycine + Acetaldehyde -> L-Threonine | cytosol | 4.1.2.5 | - | -
L-threonine ammonia-lyase | L-Threonine -> NH3 + 2-Oxobutyrate | cytosol | 4.3.1.19 | - | -
L-Cystathionine Lysteine-lyase (deaminating) | H2O + Cystathionine <-> NH3 + L-Cysteine + 2-Oxobutyrate | cytosol | 4.4.1.1 | - | -
D-Glycerate:NADP+ 2-oxidoreductase | NADH + H+ + Hydroxypyruvate -> NAD + Glycerate | cytosol | 1.1.1.26, 1.1.1.29, 1.1.1.81 | - | -
D-Glycerate:NADP+ 2-oxidoreductase | NADPH + H+ + Hydroxypyruvate -> NADP + Glycerate | cytosol | 1.1.1.79, 1.1.1.81 | - | -
L-Threonine:NAD+ oxidoreductase | NADH + H+ + L-2-Amino-acetoacetate -> NAD + L-Threonine | cytosol | 1.1.1.103 | - | -
ATP:L-homoserine O-phosphotransferase | ATP + L-Homoserine -> ADP + O-Phospho-L-homoserine | cytosol | 2.7.1.39 | - | -
O-Phospho-L-homoserine phospho-lyase (adding water) | H2O + O-Phospho-L-homoserine -> Phosphate + H+ + L-Threonine | cytosol | 4.2.3.1, 4.2.99.2 | - | -
3-Phosphoserine:2-oxoglutarate aminotransferase | 2-Oxoglutarate + phosphoserine <-> L-Glutamate + 3-Phosphonooxypyruvate | cytosol | 2.6.1.52 | - | -
3-Phospho-D-glycerate:NAD+ 2-oxidoreductase | NADH + H+ + 3-Phosphonooxypyruvate -> NAD + 3-Phosphoglycerate | cytosol | 1.1.1.95 | - | -
L-Allothreonine acetaldehyde-lyase | L-Allothreonine -> Glycine + Acetaldehyde | cytosol | 4.1.2.5 | - | -

Subsystem: Glycine, serine and threonine metabolism